MapMan bin: Lipid metabolism > lipid degradation > sphingolipid degradation
Species: Gossypium hirsutum
Database: MapMan bin assignment (PLAZA 5.0)
Identifier: 5.7.5
Parent bin: Lipid metabolism > lipid degradation
Child terms with annotated genes: Lipid metabolism > lipid degradation > sphingolipid degradation > glucosylceramidase (GCD) (8); Lipid metabolism > lipid degradation > sphingolipid degradation > ceramidase activities (18); Lipid metabolism > lipid degradation > sphingolipid degradation > sphingosine kinase (4); Lipid metabolism > lipid degradation > sphingolipid degradation > sphingosine-1-phosphate lyase (2)

Lipid metabolism > lipid degradation > sphingolipid degradation > glucosylceramidase (GCD) (8):
Gohir.D10G143500, Gohir.A12G045400, Gohir.D09G197700, Gohir.A13G116100, Gohir.D13G119400, Gohir.A10G122500, Gohir.D12G044400, Gohir.A09G203900

Lipid metabolism > lipid degradation > sphingolipid degradation > ceramidase activities (18):
Gohir.D10G041400 Gohir.D09G199600 Gohir.A10G040600 Gohir.D02G024400 Gohir.D10G140400 Gohir.A06G205800 Gohir.A10G126300 Gohir.A02G020407 Gohir.D06G215700 Gohir.D01G214300 Gohir.A03G048000 Gohir.A01G224700 Gohir.D05G184100 Gohir.A05G090900 Gohir.A05G181100 Gohir.D05G091900 Gohir.A09G206000 Gohir.D03G119000

Lipid metabolism > lipid degradation > sphingolipid degradation > sphingosine kinase (4):
Gohir.A05G165100 Gohir.A10G020600 Gohir.D05G168100 Gohir.D10G021400

Lipid metabolism > lipid degradation > sphingolipid degradation > sphingosine-1-phosphate lyase (2):
- Gohir.D01G100300
- Gohir.A01G153900
